Organism: Homo sapiens
Evidence: text mining, prediction, high-throughput screens or automatic expansion of pathway diagrams; not curated as such by hand

Text-mined or predicted regulation:
1. Transcription factors without a cited paper, each regulates transcription of [this gene product]: STAT1 [PAZAR, DoRothEA confidence D]

Target: SPAG11A
Identifier: Q6PDA7
Protein name: Sperm-associated antigen 11A